Rett syndrome
Organism: Gallus gallus. WikiPathways WP4312.
This pathway was inferred from Homo sapiens pathway WP4312.gpml (WP4312_r134292) with a 84.0% conversion rate.
Classified as: disease pathway; Rett syndrome; neuron

Protein - protein interaction between genes that are associated with Rett syndrome like phenotype according to the paper Ehrhart et al. 2018 "current developments in the genetics of Rett and Rett-like syndrome" Curr. Psy.

Interactions (the order is not curated; it follows the arrows of the diagram):
1. KCNJ10 stimulates GABBR2 (Reactome R-HSA-1013011; GABA B receptor G-protein beta-gamma and Kir3 channel complex)
2. GNAO1 inhibits SCN2A:SCN1A complex (Dopaminergic Synapse; KEGG Pathway map04728)
3. GNAO1 stimulates GABBR2 (GABAergic Synapse; KEGG Pathway map04727)
4. SCN2A:SCN1A complex binds SCN8A (PMID 22905747)
5. SCN2A inhibits KCNQ2 (PMID 16464983)
6. IMPDH2 binds EIF2B2 (In Caenorhabditis elegans)
7. STXBP1 -> HTT (PMID 17500595)
8. HTT cleaves GRIN2B (Huntington Disease; KEGG Pathway map05016)
9. GRIN2B binds GRIN2A (Alcoholism; KEGG Pathway map05034)
10. GRIN2B -- SHANK3
11. SHANK3 -- SYNGAP1 (PMID 27507650)
12. HAP1 binds GABRD (GABAergic synapse; KEGG Pathway map04727)
13. HAP1 binds HTT (PMID 19262167)
14. HAP1 binds GABRA3 (GABAergic synapse; KEGG Pathway map04727)
15. GABRD binds GABRA3 (Nicotine addiction; KEGG Pathway map05033)
16. CDKL5 binds MECP2 (PMID 15917271)
17. MECP2 inhibits FOXG1 (PMID 24662006)
18. MECP2 binds SHANK3 (PMID 24164323)
19. MECP2 leads to NCOR1:TBL1X:GPS2:TBL1XR1:NCOR2 complex (PMID 27288453)
20. FOXG1 stimulates KDM5B (PMID 19623215)
21. FOXG1 -> HDAC1 (PMID 11238932)
22. HDAC1 binds MECP2 (PMID 9620804)
23. HDAC1 binds CHD4 (PMID 9885572)
24. NCOR1:TBL1X:GPS2:TBL1XR1:NCOR2 complex binds HDAC5 (PMID 24920159)
25. HDAC5 stimulates TBL1XR1 (PMID 23752268)
26. HDAC5 stimulates CHD4 (Viral carcinogenesis; KEGG Pathway map05203)
27. TRRAP stimulates HDAC1 (PMID 10611234)
28. RHOBTB2 binds BRAF (PMID 15752761)
29. SATB2 binds HDAC1 (PMID 18333962)
30. CRK -> BRAF (map04722 is ID corresponding to name of PW.; KEGG Pathway Neurotrophin signaling pathway)
31. TAF1B stimulates HDAC1 (PMID 15136563)
32. TAF1B stimulates CHD4 (Reactome R-HSA-427359; SIRT1 negatively regulates rRNA expression)
33. ACTL6B stimulates HDAC1 (PMID 21931736)
34. TCF4 stimulates BRAF
35. SMARCA2 -- SMARCA4 + ACTL6B (PMID 22939629)
36. HIVEP2 binds TCF4 (PMID 26153216)
37. TCF4 inhibits NCOR1:TBL1X:GPS2:TBL1XR1:NCOR2 complex (PMID 28295012)
38. TCF4 inhibits MEF2C (PMID 24058414)
39. MEF2C stimulates HDAC5 (PMID 23752268)
40. SMARCA1 -- SMARCA4 (PMID 22939629)
41. SMARCA1 binds CECR2
42. SMARCA1 -- HDAC8
43. HDAC8 binds CHD4 (Histone Deactylase complex found via Gene Ontology)
44. HDAC8 binds HDAC5 (Alcoholism; KEGG Pathway map05034)
45. SYNE2 -> SMC1A (Reactome R-HSA-1221632; Meiotic synapsis pathway)
46. SMC1A stimulates HDAC8 (PMID 23752268)

Also drawn, without a connecting line: SRRM3:XAB2 complex; EIF2B2

Genes and proteins (47): EIF2B2, MECP2, TAF1B, GABRA3, NCOR1, SMARCA2, MEF2C, HAP1, FOXG1, SCN2A, SATB2, GNAO1, SCN1A, SRRM3, HDAC5, GABBR2, SCN8A, KDM5B, CHD4, SMC1A, GRIN2B, TCF4, HDAC8, CDKL5, SYNGAP1, GABRD, SHANK3, SYNE2, HDAC1, CECR2, BRAF, GPS2, HTT, SMARCA1, ACTL6B, IMPDH2, STXBP1, TBL1XR1, HIVEP2, SMARCA4, NCOR2, KCNJ10, GRIN2A, TRRAP, KCNQ2, RHOBTB2, CRK

Diagram labels: NCoR complex
References:
- Liu H et al. (2017) Correlations between TBL1XR1 and recurrence of colorectal cancer. Sci Rep. PMID 28295012
- A Côté-Biron et al. (2018) A249 Role of LRP6 in KRAS and BRAF mutated colorectal cancer https://doi.org/10.1093/jcag/gwy009.249. DOI 10.1093/jcag/gwy009.249
- Chen J et al. (2014) Dysregulation of the IGF-I/PI3K/AKT/mTOR signaling pathway in autism spectrum disorders. Int J Dev Neurosci. PMID 24662006
- Xue Y et al. (1998) NURD, a novel complex with both ATP-dependent chromatin-remodeling and histone deacetylase activities. Mol Cell. PMID 9885572
- Wu LL et al. (2009) Huntingtin associated protein 1 and its functions. Cell Adh Migr. PMID 19262167
- Banting GS et al. (2005) CECR2, a protein involved in neurulation, forms a novel chromatin remodeling complex with SNF2L. Hum Mol Genet. PMID 15640247
- Srivastava S et al. (2016) Loss-of-function variants in HIVEP2 are a cause of intellectual disability. Eur J Hum Genet. PMID 26153216
- Kuroda Y et al. (2002) Brain-specific expression of the nuclear actin-related protein ArpNalpha and its involvement in mammalian SWI/SNF chromatin remodeling complex. Biochem Biophys Res Commun. PMID 12437990
- Gyorgy AB et al. (2008) SATB2 interacts with chromatin-remodeling molecules in differentiating cortical neurons. Eur J Neurosci. PMID 18333962
- Kaltenbach LS et al. (2007) Huntingtin interacting proteins are genetic modifiers of neurodegeneration. PLoS Genet. PMID 17500595
- Li J et al. (2016) Long-term potentiation modulates synaptic phosphorylation networks and reshapes the structure of the postsynaptic interactome. Sci Signal. PMID 27507650
- Myagmar BE et al. (2005) PARG1, a protein-tyrosine phosphatase-associated RhoGAP, as a putative Rap2 effector. Biochem Biophys Res Commun. PMID 15752761
- Joshi P et al. (2013) The functional interactome landscape of the human histone deacetylase family. Mol Syst Biol. PMID 23752268
- Grainger RJ et al. (2009) Physical and genetic interactions of yeast Cwc21p, an ortholog of human SRm300/SRRM2, suggest a role at the catalytic center of the spliceosome. RNA. PMID 19854871
- Forrest MP et al. (2013) Knockdown of human TCF4 affects multiple signaling pathways involved in cell survival, epithelial to mesenchymal transition and neuronal differentiation. PLoS One. PMID 24058414
- Nan X et al. (1998) Transcriptional repression by the methyl-CpG-binding protein MeCP2 involves a histone deacetylase complex. Nature. PMID 9620804
- Kutney SN et al. (2004) A signaling role of histone-binding proteins and INHAT subunits pp32 and Set/TAF-Ibeta in integrating chromatin hypoacetylation and transcriptional repression. J Biol Chem. PMID 15136563
- Kyle SM et al. (2016) MeCP2 co-ordinates liver lipid metabolism with the NCoR1/HDAC3 corepressor complex. Hum Mol Genet. PMID 27288453
- Havugimana PC et al. (2012) A census of human soluble protein complexes. Cell. PMID 22939629
- Kearney JA et al. (2006) Severe epilepsy resulting from genetic interaction between Scn2a and Kcnq2. Hum Mol Genet. PMID 16464983
- McMahon SB et al. (2000) The essential cofactor TRRAP recruits the histone acetyltransferase hGCN5 to c-Myc. Mol Cell Biol. PMID 10611234
- Guise AJ et al. (2014) Probing phosphorylation-dependent protein interactions within functional domains of histone deacetylase 5 (HDAC5). Proteomics. PMID 24920159
- Yao J et al. (2001) The winged-helix protein brain factor 1 interacts with groucho and hes proteins to repress transcription. Mol Cell Biol. PMID 11238932
- Jacob FD et al. (2009) Atypical Rett syndrome with selective FOXG1 deletion detected by comparative genomic hybridization: case report and review of literature. Eur J Hum Genet. PMID 19623215
- Potts RC et al. (2011) CHD5, a brain-specific paralog of Mi2 chromatin remodeling enzymes, regulates expression of neuronal genes. PLoS One. PMID 21931736
- Oliva M et al. (2012) Sodium channels and the neurobiology of epilepsy. Epilepsia. PMID 22905747
- Mari F et al. (2005) CDKL5 belongs to the same molecular pathway of MeCP2 and it is responsible for the early-onset seizure variant of Rett syndrome. Hum Mol Genet. PMID 15917271
- Waga C et al. (2014) Identification of two novel Shank3 transcripts in the developing mouse neocortex. J Neurochem. PMID 24164323